Organism: Xenopus tropicalis

Inferred computationally, by protein orthology, from the curated human pathway; names of forms and residue numbers follow that pathway's proteins.

Steps, following the curated links (steps without a link are placed after those that make their inputs):

Step 1: Dissociation of phosphoribosyl pyrophosphate amidotransferase tetramer
Equation: PPAT tetramer -> 2 PPAT dimer
Takes place in: cytosol
Activators (+): PRPP
Where:
  PPAT tetramer = complex of 2 PPAT dimer
  PPAT dimer = complex of Fe2+, S, 2 PPAT
  S = polysulfur
  PRPP = 5-O-phosphonato-alpha-D-ribofuranosyl diphosphate(5-)
References, PMID: 4348202, 4726295
Leads to: step 2

Step 2: PRPP + H2O + L-Glutamine => 5-Phosphoribosylamine + L-Glutamate + PPi
Equation: L-Gln + H2O + PRPP -> PPi + L-Glu + PRA
Takes place in: cytosol
Catalyst: PPAT dimer, amidophosphoribosyltransferase activity (EC 2.4.2.14)
Where:
  L-Gln = L-glutamine zwitterion
  L-Glu = L-glutamate(1-)
  PRA = 5-phospho-beta-D-ribosylaminium(1-)
References, PMID: 4348202, 4726295, 762062, 8380692, 18388293
Follows, from another pathway: PRPS1 dimer pyrophosphorylates R5P using dATP; PRPS dimers pyrophosphorylate R5P using ATP
Leads to: step 3
Leads on, in another pathway, to: PPA1 hydrolyzes pyrophosphate to orthophosphate

Step 3: 5-Phosphoribosylamine + Glycine + ATP => GAR + ADP + Pi
Equation: ATP + PRA + L-glycine -> ADP + GAR + H+ + Pi
Takes place in: cytosol
Catalyst: GART, phosphoribosylamine-glycine ligase activity (EC 6.3.4.13)
Where:
  L-glycine = glycine zwitterion
  GAR = N(1)-(5-phospho-beta-D-ribosyl)glycinamide(1-)
References, PMID: 11381136, 2147474, 18388293
Leads to: step 4

Step 4: GAR + 10-Formyl-THF => FGAR + THF
Equation: GAR + 10-formyl-THF -> H+ + N-Formyl-GAR + THF
Takes place in: cytosol
Catalyst: GART, phosphoribosylglycinamide formyltransferase activity (EC 2.1.2.2)
Where:
  10-formyl-THF = (6R)-10-formyltetrahydrofolate(2-)
  N-Formyl-GAR = N(2)-formyl-N(1)-(5-phospho-beta-D-ribosyl)glycinamide(2-)
  THF = (6S)-5,6,7,8-tetrahydrofolate(2-)
References, PMID: 12450384, 11381136, 2147474, 18388293
Leads to: step 5

Step 5: FGAR + L-Glutamine + ATP + H2O => FGAM + L-Glutamate + ADP + Pi
Equation: L-Gln + H2O + ATP + N-Formyl-GAR -> ADP + H+ + Pi + L-Glu + FGAM
Takes place in: cytosol
Catalyst: PFAS, phosphoribosylformylglycinamidine synthase activity (EC 6.3.5.3)
Where:
  FGAM = 2-formamido-N(1)-(5-O-phosphonato-beta-D-ribosyl)acetamidine
References, PMID: 18388293, 8110788
Leads to: step 6

Step 6: FGAM + ATP => AIR + ADP + Pi
Equation: ATP + FGAM -> ADP + H+ + AIR + Pi
Takes place in: cytosol
Catalyst: GART, phosphoribosylformylglycinamidine cyclo-ligase activity (EC 6.3.3.1)
Where:
  AIR = 5-amino-1-(5-phosphonato-beta-D-ribosyl)imidazol-3-ium
References, PMID: 11381136, 2147474, 18388293
Leads to: step 7

Step 7: AIR + CO2 => CAIR
Equation: AIR + CO2 -> H+ + CAIR
Takes place in: cytosol
Catalyst: PAICS octamer, phosphoribosylaminoimidazole carboxylase activity (EC 4.1.1.21)
Where:
  CAIR = 5-amino-1-(5-phosphonato-D-ribosyl)imidazolium-4-carboxylate(2-)
  PAICS octamer = complex of 8 PAICS
References, PMID: 2183217, 17224163, 18388293
Leads to: step 8

Step 8: CAIR + Aspartate + ATP => SAICAR + ADP + Pi
Equation: L-Asp + ATP + CAIR -> ADP + SAICAR + 2 H+ + Pi
Takes place in: cytosol
Catalyst: PAICS octamer, phosphoribosylaminoimidazolesuccinocarboxamide synthase activity (EC 6.3.2.6)
Where:
  L-Asp = L-aspartate(1-)
References, PMID: 2183217, 17224163, 18388293
Leads to: step 9

Step 9: SAICAR => AICAR + Fumarate
Equation: SAICAR -> FUMA + AICAR
Takes place in: cytosol
Catalyst: ADSL tetramer, (S)-2-(5-amino-1-(5-phospho-D-ribosyl)imidazole-4-carboxamido) succinate lyase (fumarate-forming) activity (EC 4.3.2.2)
Where:
  FUMA = fumarate(2-)
  AICAR = 5-amino-1-(5-phospho-D-ribosyl)imidazole-4-carboxamide(2-)
  ADSL tetramer = complex of 4 ADSL
References, PMID: 8366112, 10958654, 18388293
Leads to: step 10

Step 10: AICAR + 10-Formyl-THF => FAICAR + THF
Equation: AICAR + 10-formyl-THF -> FAICAR + THF
Takes place in: cytosol
Catalyst: ATIC dimer, phosphoribosylaminoimidazolecarboxamide formyltransferase activity (EC 2.1.2.3)
Where:
  FAICAR = 5-formamido-1-(5-phospho-D-ribosyl)imidazole-4-carboxamide(2-)
  ATIC dimer = complex of 2 ATIC
References, PMID: 11096114, 8567683, 18388293
Leads to: step 11

Step 11: FAICAR => IMP + H2O
Equation: FAICAR -> H2O + IMP
Takes place in: cytosol
Catalyst: ATIC dimer, IMP cyclohydrolase activity (EC 3.5.4.10)
References, PMID: 11096114, 8567683, 18388293
Leads to: step 16, step 14, step 12
Leads on, in another pathway, to: IMP + H2O => inosine + phosphate

Step 12: IMP + NAD(+) + H2O => XMP + NADH + H(+)
Equation: H2O + IMP + NAD -> XMP + H+ + NADH
Takes place in: cytosol
Catalyst: IMPDH1 tetramer, IMP dehydrogenase activity (EC 1.1.1.205)
Inhibited by: XMP | IMPDH tetramers:IMPDH inhibitors
Where:
  XMP = 5'-xanthylate(2-)
  IMPDH1 tetramer = complex of 4 IMPDH1
  IMPDH tetramers:IMPDH inhibitors = complex of IMPDH inhibitors, IMPDH1 tetramer
  IMPDH inhibitors = any of ERL-080, thioguanine, RBV
  ERL-080 = mycophenolic acid [Guide to Pharmacology:6832]
  thioguanine = thioguanine [Guide to Pharmacology:6845]
  RBV = ribavirin [Guide to Pharmacology:6842]
References, PMID: 7903306
Leads to: step 13

Step 13: XMP + L-Glutamine + ATP + H2O => GMP + L-Glutamate + AMP + pyrophosphate
Equation: L-Gln + H2O + XMP + ATP -> GMP + 2 H+ + AMP + PPi + L-Glu
Takes place in: cytosol
Catalyst: GMPS, GMP synthase (glutamine-hydrolyzing) activity (EC 6.3.5.2)
Where:
  GMP = guanosine 5'-monophosphate(2-)
References, PMID: 8089153, 7706277
Leads to: step 16
Leads on, in another pathway, to: GMP + ATP => GDP + ADP; IMP + H2O => inosine + phosphate; PPA1 hydrolyzes pyrophosphate to orthophosphate

Step 14: IMP + L-Aspartate + GTP => Adenylosuccinate + GDP + Pi [ADSS]
Equation: L-Asp + GTP + IMP -> GDP + ADS + 2 H+ + Pi
Takes place in: cytosol
Catalyst: ADSS, ADSSL1 dimers, adenylosuccinate synthase activity (EC 6.3.4.4)
Inhibited by: GDP | ADS | GMP | F1,6PP
Where:
  ADS = N(6)-(1,2-dicarboxylatoethyl)-AMP(4-)
  ADSS, ADSSL1 dimers = any of adenylosuccinate synthetase like 1 holoenzyme dimer, adenylosuccinate synthetase holoenzyme dimer
  adenylosuccinate synthetase like 1 holoenzyme dimer = complex of 2 adenylosuccinate synthetase like 1 holoenzyme
  adenylosuccinate synthetase like 1 holoenzyme = complex of ADSSL1 (adss1), Mg2+
  adenylosuccinate synthetase holoenzyme dimer = complex of 2 adenylosuccinate synthetase holoenzyme
  adenylosuccinate synthetase holoenzyme = complex of ADSS (adss2), Mg2+
  F1,6PP = beta-D-fructofuranose 1,6-bisphosphate(4-)
References, PMID: 15786719, 1592113
Leads to: step 15

Step 15: Adenylosuccinate => AMP + Fumarate
Equation: ADS -> FUMA + AMP
Takes place in: cytosol
Catalyst: ADSL tetramer, (S)-2-(5-amino-1-(5-phospho-D-ribosyl)imidazole-4-carboxamido) succinate lyase (fumarate-forming) activity (EC 4.3.2.2)
References, PMID: 8366112, 10958654
Leads to: step 16
Leads on, in another pathway, to: AMP + H2O => IMP + NH4+ (AMPD)

Step 16: Formation of phosphoribosyl pyrophosphate amidotransferase tetramer
Equation: 2 PPAT dimer -> PPAT tetramer
Takes place in: cytosol
Activators (+): GMP | IMP | AMP
References, PMID: 4348202, 4726295

Step 17: IMPDH tetramers bind IMPDH inhibitors
Equation: IMPDH1 tetramer + IMPDH inhibitors -> IMPDH tetramers:IMPDH inhibitors
Takes place in: cytosol
References, PMID: 21960835, 21320556, 14529546, 1967654, 18609073

Members (10): A0A803JC09, adsl, adss1, adss2, atic, gart, gmps, impdh1, pfas, ppat

These steps make up the pathway: Purine ribonucleoside monophosphate biosynthesis
Reactome R-XTR-73817; GO: purine ribonucleoside monophosphate biosynthetic process (GO:0009168)

Part of: Nucleotide biosynthesis

References, PMID: 1574589